EMBL GEMs Marininema mesophilum DSM 45610: Tyrosine, Tryptophan, and Phenylalanine Metabolism
Organism: Marininema mesophilum DSM 45610
22 reactions and 23 genes.
The model file names no subsystems; reactions are grouped by the subsystem or pathway that their identifiers have in BiGG, VMH, KEGG or MetaCyc, so a group may be only a fragment of its pathway.

- D-Erythrose 4-phosphate + H2O + Phosphoenolpyruvate -> 2-Dehydro-3-deoxy-D-arabino-heptonate 7-phosphate + Phosphate in the cytosol. 3-deoxy-D-arabino-heptulosonate 7-phosphate synthetase (EC 2.5.1.54), encoded by WP_091738248.1 or WP_091742681.1.
- 2-Dehydro-3-deoxy-D-arabino-heptonate 7-phosphate -> 3-Dehydroquinate + Phosphate in the cytosol. 3-dehydroquinate synthase (EC 4.2.3.4), encoded by WP_091737632.1.
- 3-Dehydroquinate -> 3-Dehydroshikimate + H2O in the cytosol. 3-dehydroquinate dehydratase, irreversible (EC 4.2.1.10), encoded by WP_091737187.1.
- 3-Dehydroshikimate + H+ + NADPH <-> NADP+ + Shikimate in the cytosol. Shikimate dehydrogenase (EC 1.1.1.282), encoded by WP_091739857.1.
- ATP + Shikimate -> ADP + H+ + Shikimate 5-phosphate in the cytosol. Shikimate kinase (EC 2.7.1.71), encoded by WP_091734949.1.
- Phosphoenolpyruvate + Shikimate 5-phosphate <-> 5-O-(1-Carboxyvinyl)-3-phosphoshikimate + Phosphate in the cytosol. 3-phosphoshikimate 1-carboxyvinyltransferase (EC 2.5.1.19), encoded by WP_091737661.1.
- 5-O-(1-Carboxyvinyl)-3-phosphoshikimate -> Chorismate + Phosphate in the cytosol. Chorismate synthase (EC 4.2.3.5), encoded by WP_091737629.1.
- Chorismate + L-Glutamine -> Anthranilate + L-Glutamate + H+ + Pyruvate in the cytosol. Anthranilate synthase (EC 4.1.3.27), encoded by WP_091734937.1 or (WP_091737641.1 and WP_091739076.1).
- Anthranilate + 5-Phospho-alpha-D-ribose 1-diphosphate -> Diphosphate + N-(5-Phospho-D-ribosyl)anthranilate in the cytosol. Anthranilate phosphoribosyltransferase (EC 2.4.2.18), encoded by WP_091737643.1.
- N-(5-Phospho-D-ribosyl)anthranilate -> 1-(2-Carboxyphenylamino)-1-deoxy-D-ribulose 5-phosphate in the cytosol. Phosphoribosylanthranilate isomerase (irreversible) (EC 5.3.1.24), encoded by WP_091737649.1.
- 1-(2-Carboxyphenylamino)-1-deoxy-D-ribulose 5-phosphate + H+ -> C'-(3-Indolyl)-glycerol 3-phosphate + CO2 + H2O in the cytosol. Indole-3-glycerol-phosphate synthase (EC 4.1.1.48), encoded by WP_091737646.1.
- C'-(3-Indolyl)-glycerol 3-phosphate + L-Serine -> Glyceraldehyde 3-phosphate + H2O + L-Tryptophan in the cytosol. Tryptophan synthase (indoleglycerol phosphate) (EC 4.2.1.20), encoded by WP_091737652.1 and WP_091737790.1.
- C'-(3-Indolyl)-glycerol 3-phosphate -> Glyceraldehyde 3-phosphate + Indole in the cytosol. Tryptophan synthase (indoleglycerol phosphate) (EC 4.2.1.20), encoded by WP_091737652.1.
- Indole + L-Serine -> H2O + L-Tryptophan in the cytosol. Tryptophan synthase (indole) (EC 4.2.1.20), encoded by WP_091737790.1.
- 2-Oxoglutarate + L-Phenylalanine <-> L-Glutamate + Phenylpyruvate in the cytosol. Phenylalanine transaminase (EC 2.6.1.9), encoded by WP_091736844.1 or WP_091737655.1 or WP_091741988.1.
- 2-Oxoglutarate + L-Tyrosine <-> 3-(4-Hydroxyphenyl)pyruvate + L-Glutamate in the cytosol. Tyrosine transaminase (EC 2.6.1.1, 2.6.1.5, 2.6.1.57), encoded by WP_091736844.1 or WP_091737655.1 or WP_091741988.1.
- 3-(4-Hydroxyphenyl)pyruvate + CoA + Ferredoxin (oxidized form 4:2) <-> CO2 + H+ + 4 Hydroxyphenylacetyl CoA C29H42N7O18P3S + Ferredoxin (reduced form 4:2) in the cytosol. Indolepyruvate ferredoxin oxidoreductase (hydroxyphenylpyvurate), no gene assigned.
- CoA + Indolepyruvate + Ferredoxin (oxidized form 4:2) <-> CO2 + H+ + Ferredoxin (reduced form 4:2) + S-2-(indol-3-yl)acetyl-CoA in the cytosol. Indolepyruvate ferredoxin oxidoreductase, no gene assigned.
- Chorismate -> Prephenate in the cytosol. Chorismate mutase (EC 5.4.99.5), encoded by WP_091735753.1 or WP_091737635.1 or WP_091742681.1.
- NAD+ + Prephenate -> 3-(4-Hydroxyphenyl)pyruvate + CO2 + NADH in the cytosol. Prephenate dehydrogenase (EC 1.3.1.12), encoded by WP_091737658.1.
- H+ + Prephenate -> CO2 + H2O + Phenylpyruvate in the cytosol. Prephenate dehydratase (EC 4.2.1.91), encoded by WP_091735764.1.
- H+ + Indolepyruvate <-> CO2 + Indole 3 acetaldehyde in the cytosol. Indole 3 pyruvate decarboxylase (EC 4.1.1.74), no gene assigned.